# Photosynthesis > photophosphorylation > photosystem II > repair and reassembly cycle > assembly factor (MET1)

Organism: Punica granatum
Source: MapMan bin assignment (PLAZA 5.0)

Genes assigned to this bin (1):
- PGR102G1996

Identifier: 1.1.1.4.7
Parent bin: Photosynthesis > photophosphorylation > photosystem II > repair and reassembly cycle
